Mycobactin biosynthesis in Mycolicibacterium neworleansense

Class: Siderophore biosynthesis. Proteins placed by automatic annotation (unreviewed entries).

Other members. Genes: BN2156_00251 (A0A0H5RHF6), BN2156_00435 (A0A0H5RHW7), BN2156_00429 (A0A0H5RJA5), BN2156_00434 (A0A0H5RJA9), BN2156_01288 (A0A0H5RKA7), BN2156_01287 (A0A0H5RLT6), BN2156_05943 (A0A0H5RYL2), BN2156_05937 (A0A0H5RZP3), BN2156_01289 (A0A0H5S0B8), BN2156_02295 (A0A0H5S302), BN2156_05944 (A0A0H5SC24)
